S-adenosyl-L-methionine biosynthesis in Jiangella anatolica

Class: Amino-acid biosynthesis. Proteins placed by automatic annotation (unreviewed entries).

Sub-pathway: S-adenosyl-L-methionine from L-methionine
Step 1 of 1: methionine adenosyltransferase (EC 2.5.1.6). Genes: metK (C1I92_24820, A0A2W2BK47)
  L-methionine + ATP + H2O = S-adenosyl-L-methionine + phosphate + diphosphate [RHEA:21080]
